Negative regulation of FGFR1 signaling

Organism: Sus scrofa
Source: Reactome R-SSC-5654726

Inferred computationally, by protein orthology, from the curated human pathway; names of forms and residue numbers follow that pathway's proteins.

Part of: Signaling by FGFR1
Child pathways:
- Spry regulation of FGF signaling

Evidence (PubMed): 12815057, 20940169, 11997436, 18452557

Steps, following the curated links (steps without a link are placed after those that make their inputs):

Reaction 1: p-CBL:GRB2 binds p-FRS2:activated FGFR1
Inputs: p-Y371-CBL:GRB2 [cytosol] + Activated FGFR1:p-FRS2:p-PTPN11 [plasma membrane]
Outputs: Activated FGFR1:p-FRS2:p-PTPN11:p-CBL:GRB2 [plasma membrane]
Where:
  p-Y371-CBL:GRB2 = complex of GRB2-1, p-Y371-CBL
  p-Y371-CBL: with O4'-phospho-L-tyrosine at 371
  Activated FGFR1:p-FRS2:p-PTPN11 = complex of Activated FGFR1:p-FRS2, p-Y542,Y580-PTPN11
  Activated FGFR1:p-FRS2 = complex of p-6Y-FRS2(1-508), Activated FGFR1
  p-6Y-FRS2(1-508): with O4'-phospho-L-tyrosine at 436, O4'-phospho-L-tyrosine at 196, O4'-phospho-L-tyrosine at 306, O4'-phospho-L-tyrosine at 349, O4'-phospho-L-tyrosine at 392, O4'-phospho-L-tyrosine at 471
  Activated FGFR1 = any of Activated FGFR1b homodimer, Activated FGFR1c homodimer, Activated FGFR1c bound to FGF23:Klotho
  Activated FGFR1b homodimer = complex of HS, 2 FGFR1b-binding FGFs, p-8Y-FGFR1b dimer
  HS = heparan sulfate
  FGFR1b-binding FGFs = any of FGF1, FGF2(143-288), FGF3, FGF10, FGF22
  p-8Y-FGFR1b dimer = complex of 2 p-8Y-FGFR1b (FGFR1)
  p-8Y-FGFR1b (FGFR1): with O4'-phospho-L-tyrosine at 463, O4'-phospho-L-tyrosine at 583, O4'-phospho-L-tyrosine at 585, O4'-phospho-L-tyrosine at 653, O4'-phospho-L-tyrosine at 654, O4'-phospho-L-tyrosine at 730, O4'-phospho-L-tyrosine at 766, O4'-phospho-L-tyrosine at 776
  Activated FGFR1c homodimer = complex of 2 FGFR1c-binding FGFs, 2 p-8Y-FGFR1c (FGFR1), HS
  FGFR1c-binding FGFs = any of FGF1, FGF2(143-288), FGF4, FGF5-1, FGF6, FGF8-1, FGF9, FGF17-1, FGF20, GalNAc-T178-FGF23(25-251)
  GalNAc-T178-FGF23(25-251): with O-(N-acetylamino)galactosyl-L-threonine at 178
  p-8Y-FGFR1c (FGFR1): with O4'-phospho-L-tyrosine at 463, O4'-phospho-L-tyrosine at 583, O4'-phospho-L-tyrosine at 585, O4'-phospho-L-tyrosine at 653, O4'-phospho-L-tyrosine at 654, O4'-phospho-L-tyrosine at 730, O4'-phospho-L-tyrosine at 766, O4'-phospho-L-tyrosine at 776
  Activated FGFR1c bound to FGF23:Klotho = complex of 2 p-8Y-FGFR1c (FGFR1), HS, 2 Klotho bound to FGF23
  Klotho bound to FGF23 = complex of Klotho homodimer, FGF23(25-251)
  Klotho homodimer = complex of 2 Klotho
  Klotho = any of Membrane-bound Klotho homodimer, Secreted Klotho homodimer
  Membrane-bound Klotho homodimer = complex of 2 Homologues of KL-1
  Homologues of KL-1 = any of KL-1
  Secreted Klotho homodimer = complex of 2 Homologues of KL-2
  Homologues of KL-2 = any of KL-2
  p-Y542,Y580-PTPN11: with O4'-phospho-L-tyrosine at 542, O4'-phospho-L-tyrosine at 580
  Activated FGFR1:p-FRS2:p-PTPN11:p-CBL:GRB2 = complex of p-Y371-CBL:GRB2, Activated FGFR1:p-FRS2:p-PTPN11
Evidence (PubMed): 11997436
Follows, from another pathway: Activated FGFR1:p-FRS phosphorylates PPTN11 (in FRS-mediated FGFR1 signaling)
Followed by: step 2

Reaction 2: CBL ubiquitinates FRS2 and FGFR1
Inputs: ubiquitin [cytosol] + Activated FGFR1:p-FRS2:p-PTPN11:p-CBL:GRB2 [plasma membrane]
Outputs: Ub-Activated FGFR1 complex:Ub-p-FRS2 [plasma membrane]
Catalysed by: Activated FGFR1:p-FRS2:p-PTPN11:p-CBL:GRB2 [plasma membrane], ubiquitin protein ligase activity (EC 2.3.2.-)
Where:
  ubiquitin = any of RPS27A(1-76), UBA52(1-76), UBC(1-76)
  Ub-Activated FGFR1 complex:Ub-p-FRS2 = complex of ubiquitin, Activated FGFR1:p-FRS2:p-PTPN11:p-CBL:GRB2
Evidence (PubMed): 12815057, 11997436

Reaction 3: KAL1 binds FGFR1c
Inputs: ANOS1 [extracellular region] + FGFR1c [plasma membrane]
Outputs: FGFR1c:KAL1 [plasma membrane]
Where:
  FGFR1c:KAL1 = complex of ANOS1, FGFR1c
Evidence (PubMed): 9730987, 19696444, 15324302, 16764984, 18985070, 11297579, 11463336, 12627230, 15548653, 20117945

Reaction 4: Activated ERK1/2 threonine-phosphorylates FGFR1-associated FRS2
Inputs: 8 ATP [cytosol] + Activated FGFR1:FRS2 [plasma membrane]
Outputs: 8 ADP [cytosol] + Activated FGFR1:p-8T-FRS2 [plasma membrane]
Catalysed by: p-ERK dimer [cytosol], MAP kinase activity (EC 2.7.11.24)
Where:
  Activated FGFR1:FRS2 = complex of FRS2(1-508), Activated FGFR1
  Activated FGFR1:p-8T-FRS2 = complex of Activated FGFR1, p-8T-FRS2
  p-8T-FRS2: with O-phospho-L-threonine at 132, O-phospho-L-threonine at 135, O-phospho-L-threonine at 138, O-phospho-L-threonine at 376, O-phospho-L-threonine at 452, O-phospho-L-threonine at 455, O-phospho-L-threonine at 458, O-phospho-L-threonine at 463
  p-ERK dimer = any of p-T202, Y204 MAPK3 dimer, p-T185,Y187 MAPK1 dimer
  p-T202, Y204 MAPK3 dimer = complex of 2 p-T202,Y204-MAPK3
  p-T202,Y204-MAPK3: with O-phospho-L-threonine at 202, O4'-phospho-L-tyrosine at 204
  p-T185,Y187 MAPK1 dimer = complex of 2 p-T185,Y187-MAPK1
  p-T185,Y187-MAPK1: with O-phospho-L-threonine at 185, O4'-phospho-L-tyrosine at 187
Evidence (PubMed): 12419216, 19652666, 12974390, 18452557
Follows, from another pathway: p-T,Y MAPKs dimerize (in Frs2-mediated activation)

Participating genes (sub-pathways included) (33): A0A286ZJU7, ANOS1, BRAF, CBL, FGF1, FGF10, FGF17, FGF2, FGF20, FGF22, FGF23, FGF3, FGF4, FGF5, FGF6, FGF8, FGF9, FGFR1, FRS2, GRB2, KL, MAPK1, MAPK3, MKNK1, PPP2CA, PPP2CB, PPP2R1A, PTPN11, RPS27A, SPRY2, SRC, UBA52, UBC